Organism: Brunnivagina elsteri CCALA 953. Proteins placed by automatic annotation (unreviewed entries).

Member: tRNA (guanine(46)-N(7))-methyltransferase (EC 2.1.1.33). Genes: trmB (CK510_14990, A0A2A2THN9)
  guanosine(46) in tRNA + S-adenosyl-L-methionine = N(7)-methylguanosine(46) in tRNA + S-adenosyl-L-homocysteine [RHEA:42708]

Pathway: N(7)-methylguanine-tRNA biosynthesis (trna modification) in Brunnivagina elsteri CCALA 953.
